A KEGG organism pathway
Organism: Coregonus clupeaformis (lake whitefish) (Eukaryotes > Animals > Fishes > other Teleostei)
Projected from a reference pathway through KEGG orthologs, so not all of it need apply to this organism.

## Reactions
  Phosphatidylcholine => Linoleate. Phosphatidylcholine + H2O <=> 1-Acyl-sn-glycero-3-phosphocholine + Linoleate (R07064, EC 3.1.1.4). Catalysed by secretory phospholipase A2: 121533998, 121541739, 121548058, 121550671, 121550731, 121551246, 121565827, 121567947, 121574215, 121577460, 121580790, 121581204, 121584752, 121584753, 121584860, 121584869, 123483254, 123485904; phospholipase B1, membrane-associated: 121548588, si:dkey-177p2.18 (121552432), 121552732; cytosolic phospholipase A2: pla2g4ab (121534072), 121540418, pla2g4f.1 (121553727), pla2g4aa (121581478), 121583283; calcium-independent phospholipase A2: pla2g6 (121576342); HRAS-like suppressor 3: 121533423, plaat1l (121538746), 121540146, 121542226.
  Linoleate => 9(10)-EpOME. Linoleate + Oxygen + NADPH + H+ <=> 9(10)-EpOME + NADP+ + H2O (R07055, EC 1.14.14.1). Catalysed by cytochrome P450 family 2 subfamily J: 121533858.
  Linoleate => 12(13)-EpOME. Linoleate + Oxygen + NADPH + H+ <=> 12(13)-EpOME + NADP+ + H2O (R07056, EC 1.14.14.1). Catalysed by cytochrome P450 family 2 subfamily J: 121533858.

This pathway is Linoleic acid metabolism - Coregonus clupeaformis (lake whitefish).
KEGG pathway cclu00591
Class: Metabolism > Lipid metabolism
